7,8-dihydroneopterin triphosphate biosynthesis in Denitratisoma oestradiolicum

Class: Cofactor biosynthesis. Proteins placed by automatic annotation (unreviewed entries).

Sub-pathway: 7,8-dihydroneopterin triphosphate from GTP
Step 1 of 1: GTP cyclohydrolase I (EC 3.5.4.16). Genes: folE2 (DENOEST_0970, A0A6S6XTQ6), folE (DENOEST_0818, A0A6S6XUZ5)
  GTP + H2O = 7,8-dihydroneopterin 3'-triphosphate + formate + H(+) [RHEA:17473]
